L-tyrosine biosynthesis in Natronincola peptidivorans

Class: Amino-acid biosynthesis. Proteins placed by automatic annotation (unreviewed entries).

Sub-pathway: (4-hydroxyphenyl)pyruvate from prephenate (NAD(+) route)
Step 1 of 1: prephenate dehydrogenase (EC 1.3.1.12). Genes: SAMN05660297_00882 (A0A1I0A4Q0)
  prephenate + NAD(+) = 3-(4-hydroxyphenyl)pyruvate + CO2 + NADH [RHEA:13869]
